DEFA1B
Organism: Homo sapiens
Evidence: text mining, prediction, high-throughput screens or automatic expansion of pathway diagrams; not curated as such by hand
Identifier: P59665
Protein name: Neutrophil defensin 1

Text-mined or predicted regulation:
SPI1 (Transcription factor PU.1) induces transcription of DEFA1B [ExTRI; PMID 16709851]